Heme O biosynthesis in Streptomyces sporangiiformans

Class: Porphyrin-containing compound metabolism. Proteins placed by automatic annotation (unreviewed entries).

Sub-pathway: heme O from protoheme
Step 1 of 1: heme o synthase (EC 2.5.1.141). Genes: ctaB (FGD71_000300, A0A505DSG2)
  heme b + (2E,6E)-farnesyl diphosphate + H2O = Fe(II)-heme o + diphosphate [RHEA:28070]
